Organism: Marinicella litoralis. Proteins placed by automatic annotation (unreviewed entries).

Sub-pathway: dTMP from thymine
Step 1 of 2: thymidine phosphorylase (EC 2.4.2.4); pyrimidine-nucleoside phosphorylase (EC 2.4.2.2). Genes: deoA (C8D91_0239, A0A4R6Y2Y3)
  thymidine + phosphate = 2-deoxy-alpha-D-ribose 1-phosphate + thymine [RHEA:16037]

Pathway: dTMP biosynthesis via salvage pathway (pyrimidine metabolism) in Marinicella litoralis.
